Organism: Schrenkiella parvula
Source: MapMan bin assignment (PLAZA 5.0)

Genes assigned to this bin (1):
- Sp2g21320

MapMan bin: Cell cycle organisation > DNA replication > maturation > flap structure-specific endonuclease (FEN1)
Identifier: 13.2.4.2
Parent bin: Cell cycle organisation > DNA replication > maturation
